One carbon pool by folate - Planctellipticum variicoloris
KEGG pathway pvar00670
Organism: Planctellipticum variicoloris (Prokaryotes > Bacteria > Planctomycetota > Planctellipticum)
Derived from the reference map by orthology, which does not show that the pathway is active here.
Class: Metabolism > Metabolism of cofactors and vitamins

## C1-unit interconversion, prokaryotes (module M00140, partly present)
1. Tetrahydrofolate <=> 5,10-Methylenetetrahydrofolate. 5,10-Methylenetetrahydrofolate + Glycine + H2O <=> Tetrahydrofolate + L-Serine (R00945, EC 2.1.2.1). Catalysed by glycine hydroxymethyltransferase: SH412_002644.
2. 5,10-Methylenetetrahydrofolate <=> 5,10-Methenyltetrahydrofolate. 5,10-Methylenetetrahydrofolate + NADP+ <=> 5,10-Methenyltetrahydrofolate + NADPH (R01220, EC 1.5.1.5). Catalysed by methylenetetrahydrofolate/methylenetetrahydromethanopterin dehydrogenase (NADP+): SH412_003218; methylenetetrahydrofolate dehydrogenase (NADP+) / methenyltetrahydrofolate cyclohydrolase: folD (SH412_000702).
3. 5,10-Methenyltetrahydrofolate <=> 10-Formyltetrahydrofolate. 5,10-Methenyltetrahydrofolate + H2O <=> 10-Formyltetrahydrofolate + H+ (R01655, EC 3.5.4.9). Catalysed by methylenetetrahydrofolate dehydrogenase (NADP+) / methenyltetrahydrofolate cyclohydrolase: folD.
4. 10-Formyltetrahydrofolate <=> Tetrahydrofolate. Reaction R00943. No gene is listed for this step.

## Further reactions
- 5-Methyltetrahydrofolate <=> Tetrahydrofolate. 5-Methyltetrahydrofolate + L-Homocysteine <=> Tetrahydrofolate + L-Methionine (R00946, EC 2.1.1.13). Catalysed by 5-methyltetrahydrofolate--homocysteine methyltransferase: metH (SH412_004889).
- Tetrahydrofolate <=> 5,10-Methylenetetrahydrofolate. [Protein]-S8-aminomethyldihydrolipoyllysine + Tetrahydrofolate <=> Dihydrolipoylprotein + 5,10-Methylenetetrahydrofolate + Ammonia (R04125, EC 2.1.2.10). Catalysed by glycine cleavage system T protein (aminomethyltransferase): gcvT (SH412_002613).
- 5,10-Methylenetetrahydrofolate <=> Tetrahydrofolate. 5,10-Methylenetetrahydrofolate + dUMP + NADPH + H+ <=> Tetrahydrofolate + dTMP + NADP+ (R06613, EC 2.1.1.148). Catalysed by thymidylate synthase (FAD): thyX (SH412_004140).
- 5,10-Methylenetetrahydrofolate => 5-Methyltetrahydrofolate. 5-Methyltetrahydrofolate + NAD+ <=> 5,10-Methylenetetrahydrofolate + NADH + H+ (R07168, EC 1.5.1.54). Catalysed by methylenetetrahydrofolate reductase (NADH): metF (SH412_000060).
- 5,10-Methenyltetrahydrofolate => Folinic acid. Folinic acid <=> 5,10-Methenyltetrahydrofolate + H2O (R02300, EC 2.1.2.10). Catalysed by glycine cleavage system T protein (aminomethyltransferase): gcvT.
- Folinic acid => 5,10-Methenyltetrahydrofolate. ATP + Folinic acid + H+ <=> ADP + Orthophosphate + 5,10-Methenyltetrahydrofolate (R02301, EC 6.3.3.2). Catalysed by 5-formyltetrahydrofolate cyclo-ligase: SH412_001345.
- 5,10-Methenyltetrahydrofolate => Tetrahydrofolate. 5'-Phosphoribosylglycinamide + 5,10-Methenyltetrahydrofolate + H2O <=> 5'-Phosphoribosyl-N-formylglycinamide + Tetrahydrofolate (R04326, EC 2.1.2.2). Catalysed by phosphoribosylglycinamide formyltransferase 1: purN (SH412_004619).
- 10-Formyltetrahydrofolate => Tetrahydrofolate. 10-Formyltetrahydrofolate + H2O <=> Formate + Tetrahydrofolate (R00944, EC 3.5.1.10). Catalysed by formyltetrahydrofolate deformylase: SH412_001427.
- 10-Formyltetrahydrofolate => Tetrahydrofolate. L-Methionyl-tRNA + 10-Formyltetrahydrofolate <=> Tetrahydrofolate + N-Formylmethionyl-tRNA (R03940, EC 2.1.2.9). Catalysed by methionyl-tRNA formyltransferase: fmt (SH412_004406).
- 10-Formyltetrahydrofolate <=> Tetrahydrofolate. 10-Formyltetrahydrofolate + 5'-Phosphoribosylglycinamide <=> Tetrahydrofolate + 5'-Phosphoribosyl-N-formylglycinamide (R04325, EC 2.1.2.2). Catalysed by phosphoribosylglycinamide formyltransferase 1: purN.
- 10-Formyltetrahydrofolate <=> Tetrahydrofolate. 10-Formyltetrahydrofolate + 1-(5'-Phosphoribosyl)-5-amino-4-imidazolecarboxamide <=> Tetrahydrofolate + 1-(5'-Phosphoribosyl)-5-formamido-4-imidazolecarboxamide (R04560, EC 2.1.2.3). Catalysed by phosphoribosylaminoimidazolecarboxamide formyltransferase / IMP cyclohydrolase: purH (SH412_003303).

## Modules complete in this genome
- Glycine cleavage system (M00621)
